Protein translocation > peroxisome > importomer translocation system > cargo-receptor docking complex > component Pex13
Capsicum annuum, MapMan bin assignment (PLAZA 5.0)

Identifier: 23.4.1.2.1
Parent bin: Protein translocation > peroxisome > importomer translocation system > cargo-receptor docking complex

Genes assigned to this bin (1):
- CAN.G181.49
